Organism: Mus musculus (translated from human by orthology)

Regulation collected from pathway and interaction resources:
1. Src (Proto-oncogene tyrosine-protein kinase Src) acts on [this gene product] [HINT, HPRD, PhosphoPoint; PMID 12145209, 17363140]
2. Signalling regulators without a cited paper, each activates [this gene product]: Rps6kb1 [Wang]
3. Binding partners, no direction known: Ar [BioGRID, HINT, NetPath; PMID 15743818, 18559499]; Arid1a [HINT, SPIKE; PMID 11780067, 32001526, 33961781, 34591612, 35271311, 17145710]; Arid2 [HINT, HPRD, IntAct, SPIKE; PMID 15985610, 33961781, 35477757, 36496390, 17145710]; Brms1 [HINT, HPRD, IntAct, Lit-BM-17, SPIKE; PMID 16919237, 25416956, 17145710]; Cdr2 [HuRI, IntAct; PMID 25416956, 32296183]; Cep63 [HuRI, IntAct; PMID 21516116, 25416956]; Cep70 [HuRI, IntAct; PMID 25416956, 32296183]; Disc1 [HINT, SPIKE; PMID 14623284, 17043677, 17145710]; Esr1 [HINT, HPRD; PMID 12145209, 16538531, 17363140]; Esr2 [HPRD, SPIKE; PMID 12145209]; Hdac1 [HINT, SPIKE; PMID 12192000, 35271311, 17145710]; Hdac2 [HINT, SPIKE; PMID 12192000, 35271311, 17145710]; Krt31 [HuRI, IntAct; PMID 25416956, 32296183]; Krt33a [HuRI, IntAct; PMID 25416956, 32296183]; Krt33b [HuRI, IntAct; PMID 25416956, 32296183]; Krt34 [HuRI, IntAct; PMID 25416956, 32296183]; Krt40 [HuRI, IntAct; PMID 25416956, 32296183]; Ncoa1 [HINT, HPRD; PMID 12145209, 16538531, 17363140]; Ralbp1 [HuRI, IntAct; PMID 25416956, 32296183]; Rcor1 [HPRD, Lit-BM-17, SPIKE; PMID 12192000, 17145710]; Relb [CancerCellMap, HPRD, NetPath, SPIKE, Wang; PMID 14743216]; Smad1 [HPRD, SPIKE; PMID 15231748]; Smarca2 [HINT, InnateDB, Wang; PMID 16135788, 33961781, 35271311]; Smarca4 [HINT, HPRD, InnateDB, SPIKE; PMID 12192000, 12368262, 16135788, 19164553, 32001526, 33961781, 35271311, 35477757, 36496390, 17145710]; Smarcc1 [BioGRID, HINT; PMID 20829358, 16199878, 24421395, 33961781, 35271311]; [this gene product] [InnateDB, NetPath; PMID 16135788, 15743818]; Tfip11 [HuRI, IntAct; PMID 25416956, 31515488, 32296183]; Trim54 [HuRI, IntAct; PMID 25416956, 32296183]

Target: Smarce1
Identifier: O54941
Protein name: SWI/SNF-related matrix-associated actin-dependent regulator of chromatin subfamily E member 1